One subsystem of Path2Models BMID000000141392, a genome-scale metabolic model of Trichoplax adhaerens: 4 reactions and 6 genes.
The model assigns no subsystems; reactions are grouped by the KEGG pathway of their KEGG reaction, so a group may be only a fragment of its pathway. Arrows are two-way because the pipeline did not curate directions.

1. acetyl_CoA_heparan_alpha_D_glucosaminide_N_acetyltransferase, EC 2.3.1.78
   CoA + MNXM9324 <-> acetyl-CoA(4-) + MNXM9287  (intracellular)
   Genes: TRIADDRAFT_54611 or TRIADDRAFT_59909

2. R07810_c, EC 3.2.1.52
   H2O + MNXM7904 <-> N-acetyl-D-galactosamine + MNXM9325  (intracellular)
   Genes: TRIADDRAFT_30868 or TRIADDRAFT_36582 or TRIADDRAFT_60782

3. R07809_c, EC 3.2.1.52
   H2O + MNXM9280 <-> N-acetyl-D-galactosamine + MNXM9325  (intracellular)
   Genes: TRIADDRAFT_30868 or TRIADDRAFT_36582 or TRIADDRAFT_60782

4. R07816_c, EC 3.2.1.50
   H2O + MNXM9324 <-> N-acetyl-D-glucosamine + MNXM9329  (intracellular)
   Genes: TRIADDRAFT_54660

Subsystem: Glycosaminoglycan degradation